# Protein homeostasis > ubiquitin-proteasome system > ubiquitin-fold protein conjugation > Cullin-based ubiquitylation complexes > CUL4-DDB1 E3 ubiquitin ligase complexes > COP10-DET1 module

Organism: Brassica napus
Source: MapMan bin assignment (PLAZA 5.0)

Protein homeostasis > ubiquitin-proteasome system > ubiquitin-fold protein conjugation > Cullin-based ubiquitylation complexes > CUL4-DDB1 E3 ubiquitin ligase complexes > COP10-DET1 module > E2 conjugating enzyme variant component COP10 (2):
- A05p35890
- C05p54320

Protein homeostasis > ubiquitin-proteasome system > ubiquitin-fold protein conjugation > Cullin-based ubiquitylation complexes > CUL4-DDB1 E3 ubiquitin ligase complexes > COP10-DET1 module > regulator component DET1 (2):
A03p28870, C03p34900

Identifier: 19.2.2.8.3.3
Parent bin: Protein homeostasis > ubiquitin-proteasome system > ubiquitin-fold protein conjugation > Cullin-based ubiquitylation complexes > CUL4-DDB1 E3 ubiquitin ligase complexes
Child terms with annotated genes: Protein homeostasis > ubiquitin-proteasome system > ubiquitin-fold protein conjugation > Cullin-based ubiquitylation complexes > CUL4-DDB1 E3 ubiquitin ligase complexes > COP10-DET1 module > E2 conjugating enzyme variant component COP10 (2); Protein homeostasis > ubiquitin-proteasome system > ubiquitin-fold protein conjugation > Cullin-based ubiquitylation complexes > CUL4-DDB1 E3 ubiquitin ligase complexes > COP10-DET1 module > regulator component DET1 (2)
